Glyoxylate and dicarboxylate metabolism in Atlantibacter hermannii NBRC 105704

Class: Carbohydrate metabolism. Proteins placed by automatic annotation (unreviewed entries).

Member: 2-dehydro-3-deoxy-phosphogluconate aldolase (EC 4.1.2.14); (4S)-4-hydroxy-2-oxoglutarate aldolase (EC 4.1.3.42). Genes: eda (EH105704_01_03430, H5UWQ3)
  2-dehydro-3-deoxy-6-phospho-D-gluconate = D-glyceraldehyde 3-phosphate + pyruvate [RHEA:17089]
  (4S)-4-hydroxy-2-oxoglutarate = glyoxylate + pyruvate [RHEA:35639]
